A KEGG organism pathway
Organism: Roseovarius mucosus (Prokaryotes > Bacteria > Alphaproteobacteria > Roseovarius)
Projected from a reference pathway through KEGG orthologs, so not all of it need apply to this organism.
Only part of this genome's gene assignments is listed here.

Genes
- mraY (ROSMUCSMR3_03660): phospho-N-acetylmuramoyl-pentapeptide-transferase [K01000; EC 2.7.8.13]
- dadX (ROSMUCSMR3_00156): alanine racemase [K01775; EC 5.1.1.1]
- ddlB (ROSMUCSMR3_01026): D-alanine-D-alanine ligase [K01921; EC 6.3.2.4]
- murF (ROSMUCSMR3_03659): UDP-N-acetylmuramoyl-tripeptide--D-alanyl-D-alanine ligase [K01929; EC 6.3.2.10]
- murG (ROSMUCSMR3_01030): UDP-N-acetylglucosamine--N-acetylmuramyl-(pentapeptide) pyrophosphoryl-undecaprenol N-acetylglucosamine transferase [K02563; EC 2.4.1.227]

This pathway is Vancomycin resistance - Roseovarius mucosus.
KEGG pathway rmm01502
Class: Human Diseases > Drug resistance: antimicrobial
